EIF5A hypusination in Amborella trichopoda

Class: Protein modification. Proteins placed by automatic annotation (unreviewed entries).

Member: deoxyhypusine monooxygenase (EC 1.14.99.29). Genes: AMTR_s00037p00018100 (U5DA73)
  [eIF5A protein]-deoxyhypusine + AH2 + O2 = [eIF5A protein]-hypusine + A + H2O [RHEA:14101]
